# Nitrogen metabolism - Caldicellulosiruptor owensensis
KEGG pathway cow00910
Organism: Caldicellulosiruptor owensensis (Prokaryotes > Bacteria > other Bacillota > Caldicellulosiruptor)
Genes are placed on KEGG's reference pathway by orthology. The organism may not use every step.
Class: Metabolism > Energy metabolism

Reactions:
* Ammonia => L-Glutamine. ATP + L-Glutamate + Ammonia <=> ADP + Orthophosphate + L-Glutamine (R00253, EC 6.3.1.2). Catalysed by glutamine synthetase: Calow_0519.
* L-Glutamate <=> Ammonia. L-Glutamate + NADP+ + H2O <=> 2-Oxoglutarate + Ammonia + NADPH + H+ (R00248, EC 1.4.1.13). Catalysed by glutamate synthase (NADPH) small chain: Calow_0520.
* L-Glutamine => L-Glutamate. 2 L-Glutamate + NADP+ <=> L-Glutamine + 2-Oxoglutarate + NADPH + H+ (R00114, EC 1.4.1.13). Catalysed by glutamate synthase (NADPH) small chain: Calow_0520.
* CO2 => HCO3-. HCO3- + H+ <=> CO2 + H2O (R10092, EC 4.2.1.1). Catalysed by carbonic anhydrase: Calow_0500.
* Hydroxylamine => Ammonia. Ammonia + NAD+ + H2O <=> Hydroxylamine + NADH + H+ (R00143, EC 1.7.99.1). Catalysed by hydroxylamine reductase: Calow_0985.
